Protein glycosylation in Halosimplex pelagicum

Class: Protein modification. Proteins placed by automatic annotation (unreviewed entries).

Other members. Genes: HZS54_11250 (A0A7D5PB30), HZS54_06210 (A0A7D5TBF3), HZS54_20445 (A0A7D5TDE2)
